Pathway: Ubiquinone and other terpenoid-quinone biosynthesis - Varroa jacobsoni
KEGG pathway vja00130
Organism: Varroa jacobsoni (Eukaryotes > Animals > other Arthropods > Chelicerates)
Genes are placed on KEGG's reference pathway by orthology. The organism may not use every step.
Class: Metabolism > Metabolism of cofactors and vitamins

[Ubiquinone biosynthesis, eukaryotes, 4-hydroxybenzoate + polyprenyl-PP => ubiquinone (module M00128, complete in this genome)]
1) 4-Hydroxybenzoate + all-trans-Polyprenyl diphosphate => 4-Hydroxy-3-polyprenylbenzoate. all-trans-Polyprenyl diphosphate + 4-Hydroxybenzoate <=> 4-Hydroxy-3-polyprenylbenzoate + Diphosphate (R05000, EC 2.5.1.39). Catalysed by 4-hydroxybenzoate polyprenyltransferase: Coq2 (111270456).
2) 4-Hydroxy-3-polyprenylbenzoate => 3,4-Dihydroxy-5-polyprenylbenzoate. 4-Hydroxy-3-polyprenylbenzoate + 2 Reduced [2Fe-2S] ferredoxin + Oxygen + 2 H+ <=> 3,4-Dihydroxy-5-polyprenylbenzoate + 2 Oxidized [2Fe-2S] ferredoxin + H2O (R08770, EC 1.14.15.45). Catalysed by 4-hydroxy-3-polyprenylbenzoate 5-hydroxylase / 2-methoxy-6-polyprenylphenol 4-hydroxylase: Coq6 (111270442).
3) 3,4-Dihydroxy-5-polyprenylbenzoate => 3-Methoxy-4-hydroxy-5-polyprenylbenzoate. 3,4-Dihydroxy-5-polyprenylbenzoate + S-Adenosyl-L-methionine <=> 3-Methoxy-4-hydroxy-5-polyprenylbenzoate + S-Adenosyl-L-homocysteine (R08771, EC 2.1.1.114). Catalysed by polyprenyldihydroxybenzoate methyltransferase / 3-demethylubiquinol 3-O-methyltransferase: 111265194.
4) 3-Methoxy-4-hydroxy-5-polyprenylbenzoate => 2-Polyprenyl-6-methoxyphenol. 3-Methoxy-4-hydroxy-5-polyprenylbenzoate <=> 2-Polyprenyl-6-methoxyphenol + CO2 (R08772, EC 4.1.1.130). Catalysed by 4-hydroxy-3-methoxy-5-polyprenylbenzoate decarboxylase: Coq4 (111270634).
5) 2-Polyprenyl-6-methoxyphenol => 2-Methoxy-6-all-trans-polyprenyl-1,4-benzoquinol. 2-Polyprenyl-6-methoxyphenol + 2 Reduced [2Fe-2S] ferredoxin + Oxygen + 2 H+ <=> 2-Methoxy-6-all-trans-polyprenyl-1,4-benzoquinol + 2 Oxidized [2Fe-2S] ferredoxin + H2O (R13426, EC 1.14.15.46). Catalysed by 4-hydroxy-3-polyprenylbenzoate 5-hydroxylase / 2-methoxy-6-polyprenylphenol 4-hydroxylase: Coq6.
6) 2-Methoxy-6-all-trans-polyprenyl-1,4-benzoquinol => 5-Methoxy-2-methyl-3-(all-trans-polyprenyl)benzene-1,4-diol. S-Adenosyl-L-methionine + 2-Methoxy-6-all-trans-polyprenyl-1,4-benzoquinol <=> S-Adenosyl-L-homocysteine + 5-Methoxy-2-methyl-3-(all-trans-polyprenyl)benzene-1,4-diol (R09737, EC 2.1.1.201). Catalysed by 2-methoxy-6-polyprenyl-1,4-benzoquinol methylase: Coq5 (111270098).
7) 5-Methoxy-2-methyl-3-(all-trans-polyprenyl)benzene-1,4-diol <=> 2-Polyprenyl-3-methyl-6-methoxy-1,4-benzoquinone. Reaction R13456. No gene is listed for this step.
8) 2-Polyprenyl-3-methyl-6-methoxy-1,4-benzoquinone => 2-Polyprenyl-3-methyl-5-hydroxy-6-methoxy-1,4-benzoquinone. 2-Polyprenyl-3-methyl-6-methoxy-1,4-benzoquinone + NADH + Oxygen <=> 2-Polyprenyl-3-methyl-5-hydroxy-6-methoxy-1,4-benzoquinone + NAD+ + H2O (R13408, EC 1.14.13.253). Catalysed by 3-demethoxyubiquinone 3-hydroxylase (NADH): Coq7 (111259303).
9) 2-Polyprenyl-3-methyl-5-hydroxy-6-methoxy-1,4-benzoquinone <=> Ubiquinone. 2-Polyprenyl-3-methyl-5-hydroxy-6-methoxy-1,4-benzoquinone + S-Adenosyl-L-methionine <=> Ubiquinone + S-Adenosyl-L-homocysteine (R08781, EC 2.1.1.64). Catalysed by polyprenyldihydroxybenzoate methyltransferase / 3-demethylubiquinol 3-O-methyltransferase: 111265194.

[Further reactions]
- 5-Methoxy-2-methyl-3-(all-trans-polyprenyl)benzene-1,4-diol => 3-Demethylubiquinol. 5-Methoxy-2-methyl-3-(all-trans-polyprenyl)benzene-1,4-diol + Reduced acceptor + Oxygen <=> 3-Demethylubiquinol + Acceptor + H2O (R12067, EC 1.14.99.60). Catalysed by 3-demethoxyubiquinol 3-hydroxylase: Coq7.
- Vitamin K1 epoxide => Phylloquinone. Phylloquinone + Oxidized dithiothreitol + H2O <=> Vitamin K1 epoxide + Dithiothreitol (R03511, EC 1.17.4.4). Catalysed by vitamin-K-epoxide reductase (warfarin-sensitive): Vkor (111260006).
- Links 2-Polyprenyl-3-methyl-6-methoxy-1,4-benzoquinone and 2-Polyprenyl-3-methyl-5-hydroxy-6-methoxy-1,4-benzoquinone. 2-Polyprenyl-3-methyl-6-methoxy-1,4-benzoquinone + Reduced acceptor + Oxygen <=> 2-Polyprenyl-3-methyl-5-hydroxy-6-methoxy-1,4-benzoquinone + Acceptor + H2O (R08775, EC 1.14.13.-). Catalysed by 3-demethoxyubiquinol 3-hydroxylase: Coq7.
- 2,3-Epoxymenaquinone => Menaquinone. 2,3-Epoxymenaquinone + Dithiothreitol <=> Menaquinone + Oxidized dithiothreitol + H2O (R09992, EC 1.17.4.4). Catalysed by vitamin-K-epoxide reductase (warfarin-sensitive): Vkor.
- L-Tyrosine => 3-(4-Hydroxyphenyl)pyruvate. L-Tyrosine + 2-Oxoglutarate <=> 3-(4-Hydroxyphenyl)pyruvate + L-Glutamate (R00734, EC 2.6.1.5). Catalysed by tyrosine aminotransferase: Tat (111260246).
- 3-(4-Hydroxyphenyl)pyruvate => Homogentisate. 3-(4-Hydroxyphenyl)pyruvate + Oxygen <=> Homogentisate + CO2 (R02521, EC 1.13.11.27). Catalysed by 4-hydroxyphenylpyruvate dioxygenase: Hpd (111269755).
- 4-Coumarate => p-Coumaroyl-CoA. ATP + 4-Coumarate + CoA <=> AMP + Diphosphate + p-Coumaroyl-CoA (R01616, EC 6.2.1.12). Catalysed by 4-coumarate--CoA ligase: 111267097.
- 2-Hexaprenyl-3-methyl-5-hydroxy-6-methoxy-1,4-benzoquinone => Ubiquinone. 2-Hexaprenyl-3-methyl-5-hydroxy-6-methoxy-1,4-benzoquinone + S-Adenosyl-L-methionine <=> Ubiquinone-6 + S-Adenosyl-L-homocysteine (R02175, EC 2.1.1.64). Catalysed by polyprenyldihydroxybenzoate methyltransferase / 3-demethylubiquinol 3-O-methyltransferase: 111265194.
- S-Adenosyl-L-methionine + 3-Demethylubiquinone-9 <=> S-Adenosyl-L-homocysteine + Ubiquinone-9 (R07235, EC 2.1.1.64). Catalysed by polyprenyldihydroxybenzoate methyltransferase / 3-demethylubiquinol 3-O-methyltransferase: 111265194.
- 2-Polyprenyl-6-methoxyphenol + Oxygen <=> 2-Polyprenyl-6-methoxy-1,4-benzoquinone + H2O (R08773, EC 1.14.13.-). Catalysed by 4-hydroxy-3-polyprenylbenzoate 5-hydroxylase / 2-methoxy-6-polyprenylphenol 4-hydroxylase: Coq6.
- 2-Polyprenyl-6-methoxy-1,4-benzoquinone + S-Adenosyl-L-methionine <=> 2-Polyprenyl-3-methyl-6-methoxy-1,4-benzoquinone + S-Adenosyl-L-homocysteine (R08774). Catalysed by 2-methoxy-6-polyprenyl-1,4-benzoquinol methylase: Coq5.

[Modules complete in this genome]
- Ubiquinone biosynthesis, eukaryotes, 4-hydroxybenzoate + polyprenyl-PP => ubiquinone (M00128)
